Complex: Predicted complex ASB6-CDC73-CRCP-CTDP1 and others
Organism: Homo sapiens
Complex Portal accession: CPX-22086

Components:
- SUPT5H (Transcription elongation factor SPT5, UniProt O00267)
- POLR3A (DNA-directed RNA polymerase III subunit RPC1, UniProt O14802)
- POLR1C (DNA-directed RNA polymerases I and III subunit RPAC1, UniProt O15160)
- PFDN6 (Prefoldin subunit 6, UniProt O15212)
- POLR3G (DNA-directed RNA polymerase III subunit RPC7, UniProt O15318)
- POLR1G (DNA-directed RNA polymerase I subunit RPA34, UniProt O15446)
- POLR2D (DNA-directed RNA polymerase II subunit RPB4, UniProt O15514)
- CRCP (DNA-directed RNA polymerase III subunit RPC9, UniProt O75575)
- RECQL5 (ATP-dependent DNA helicase Q5, UniProt O94762)
- URI1 (Unconventional prefoldin RPB5 interactor 1, UniProt O94763)
- POLR1A (DNA-directed RNA polymerase I subunit RPA1, UniProt O95602)
- POLR3D (DNA-directed RNA polymerase III subunit RPC4, UniProt P05423)
- POLR1D (DNA-directed RNA polymerases I and III subunit RPAC2, UniProt P0DPB6)
- GTF2F2 (General transcription factor IIF subunit 2, UniProt P13984)
- POLR2C (DNA-directed RNA polymerase II subunit RPB3, UniProt P19387)
- POLR2E (DNA-directed RNA polymerases I, II, and III subunit RPABC1, UniProt P19388)
- POLR2A (DNA-directed RNA polymerase II subunit RPB1, UniProt P24928)
- LMO2 (Rhombotin-2, UniProt P25791)
- POLR2B (DNA-directed RNA polymerase II subunit RPB2, UniProt P30876)
- POLR2I (DNA-directed RNA polymerase II subunit RPB9, UniProt P36954)
- POLR2H (DNA-directed RNA polymerases I, II, and III subunit RPABC3, UniProt P52434)
- POLR2J (DNA-directed RNA polymerase II subunit RPB11-a, UniProt P52435)
- POLR2K (DNA-directed RNA polymerases I, II, and III subunit RPABC4, UniProt P53803)
- POLR2F (DNA-directed RNA polymerases I, II, and III subunit RPABC2, UniProt P61218)
- POLR2G (DNA-directed RNA polymerase II subunit RPB7, UniProt P62487)
- POLR2L (DNA-directed RNA polymerases I, II, and III subunit RPABC5, UniProt P62875)
- SUPT4H1 (Transcription elongation factor SPT4, UniProt P63272)
- ELOA (Elongin-A, UniProt Q14241)
- POLR1F (DNA-directed RNA polymerase I subunit RPA43, UniProt Q3B726)
- RPRD2 (Regulation of nuclear pre-mRNA domain-containing protein 2, UniProt Q5VT52)
- POLR2M (DNA-directed RNA polymerase II subunit GRINL1A, isoforms 4/5, UniProt Q6EEV4)
- CDC73 (Parafibromin, UniProt Q6P1J9)
- CTR9 (RNA polymerase-associated protein CTR9 homolog, UniProt Q6PD62)
- SUPT6H (Transcription elongation factor SPT6, UniProt Q7KZ85)
- RPAP2 (Putative RNA polymerase II subunit B1 CTD phosphatase RPAP2, UniProt Q8IXW5)
- PAF1 (RNA polymerase II-associated factor 1 homolog, UniProt Q8N7H5)
- LEO1 (RNA polymerase-associated protein LEO1, UniProt Q8WVC0)
- DNAAF10 (Dynein axonemal assembly factor 10, UniProt Q96MX6)
- RPRD1A (Regulation of nuclear pre-mRNA domain-containing protein 1A, UniProt Q96P16)
- OR4K3 (Olfactory receptor 4K3, UniProt Q96R72)
- IWS1 (Protein IWS1 homolog, UniProt Q96ST2)
- POLR3GL (DNA-directed RNA polymerase III subunit RPC7-like, UniProt Q9BT43)
- POLR3C (DNA-directed RNA polymerase III subunit RPC3, UniProt Q9BUI4)
- RPAP1 (RNA polymerase II-associated protein 1, UniProt Q9BWH6)
- POLR2J2 (DNA-directed RNA polymerase II subunit RPB11-b1, UniProt Q9GZM3)
- POLR1E (DNA-directed RNA polymerase I subunit RPA49, UniProt Q9GZS1)
- SKIC8 (Superkiller complex protein 8, UniProt Q9GZS3)
- POLR3F (DNA-directed RNA polymerase III subunit RPC6, UniProt Q9H1D9)
- RPAP3 (RNA polymerase II-associated protein 3, UniProt Q9H6T3)
- GPN2 (GPN-loop GTPase 2, UniProt Q9H9Y4)
- POLR1B (DNA-directed RNA polymerase I subunit RPA2, UniProt Q9H9Y6)
- GPN1 (GPN-loop GTPase 1, UniProt Q9HCN4)
- RPRD1B (Regulation of nuclear pre-mRNA domain-containing protein 1B, UniProt Q9NQG5)
- PDRG1 (p53 and DNA damage-regulated protein 1, UniProt Q9NUG6)
- POLR3E (DNA-directed RNA polymerase III subunit RPC5, UniProt Q9NVU0)
- POLR3B (DNA-directed RNA polymerase III subunit RPC2, UniProt Q9NW08)
- PIH1D1 (PIH1 domain-containing protein 1, UniProt Q9NWS0)
- ASB6 (Ankyrin repeat and SOCS box protein 6, UniProt Q9NWX5)
- RRN3 (RNA polymerase I-specific transcription initiation factor RRN3, UniProt Q9NYV6)
- POLR1H (DNA-directed RNA polymerase I subunit RPA12, UniProt Q9P1U0)
- UXT (Protein UXT, UniProt Q9UBK9)
- GPN3 (GPN-loop GTPase 3, UniProt Q9UHW5)
- POLR3K (DNA-directed RNA polymerase III subunit RPC10, UniProt Q9Y2Y1)
- POLR3H (DNA-directed RNA polymerase III subunit RPC8, UniProt Q9Y535)
- CTDP1 (RNA polymerase II subunit A C-terminal domain phosphatase, UniProt Q9Y5B0)

hu.MAP: huMAP3_11092.1
Evidence: machine learning method evidence used in automatic assertion (ECO:0008004)